Organism: Callithrix jacchus

Ligands in cell-cell communication lists:
1. CXCL14: listed by ConnectomeDB2025; inferred from the human pair; PMID 30204129

Receptor: GPR85